A KEGG organism pathway
Organism: Hirschia baltica (Prokaryotes > Bacteria > Alphaproteobacteria > Hirschia)
The steps and any description are KEGG's general ones. This genome's genes are matched to them by orthology.

[Reaction sequence 1]
(1) Acetyl-[acyl-carrier protein] + Malonyl-[acyl-carrier protein] => Acetoacetyl-[acp]. Acetyl-[acyl-carrier protein] + Malonyl-[acyl-carrier protein] <=> Acetoacetyl-[acp] + CO2 + Acyl-carrier protein (R04355, EC 2.3.1.179, 2.3.1.41). Catalysed by 3-oxoacyl-[acyl-carrier-protein] synthase I: Hbal_1299, Hbal_2898, Hbal_3056; 3-oxoacyl-[acyl-carrier-protein] synthase II: Hbal_1302, Hbal_1937.
(2) Acetoacetyl-[acp] <=> (3R)-3-Hydroxybutanoyl-[acyl-carrier protein]. (3R)-3-Hydroxybutanoyl-[acyl-carrier protein] + NADP+ <=> Acetoacetyl-[acp] + NADPH + H+ (R04533, EC 1.1.1.100). Catalysed by 3-oxoacyl-[acyl-carrier protein] reductase: Hbal_1301, Hbal_1939, Hbal_2769.
(3) (3R)-3-Hydroxybutanoyl-[acyl-carrier protein] <=> But-2-enoyl-[acyl-carrier protein]. (3R)-3-Hydroxybutanoyl-[acyl-carrier protein] <=> But-2-enoyl-[acyl-carrier protein] + H2O (R04428, EC 4.2.1.59). Catalysed by 3-hydroxyacyl-[acyl-carrier protein] dehydratase / trans-2-decenoyl-[acyl-carrier protein] isomerase: Hbal_3055.
(4) But-2-enoyl-[acyl-carrier protein] <=> Butyryl-[acp]. Butyryl-[acp] + NAD+ <=> But-2-enoyl-[acyl-carrier protein] + NADH + H+ (R04429, EC 1.3.1.9). Catalysed by enoyl-[acyl-carrier protein] reductase I: Hbal_3076. Alternatively: Butyryl-[acp] + NADP+ <=> But-2-enoyl-[acyl-carrier protein] + NADPH + H+ (R04430, EC 1.3.1.10). Catalysed by enoyl-[acyl-carrier protein] reductase I: Hbal_3076.
(5) Butyryl-[acp] + Malonyl-[acyl-carrier protein] => 3-Oxohexanoyl-[acp]. Butyryl-[acp] + Malonyl-[acyl-carrier protein] <=> 3-Oxohexanoyl-[acp] + CO2 + Acyl-carrier protein (R04952, EC 2.3.1.179, 2.3.1.41). Catalysed by 3-oxoacyl-[acyl-carrier-protein] synthase I: Hbal_1299, Hbal_2898, Hbal_3056; 3-oxoacyl-[acyl-carrier-protein] synthase II: Hbal_1302, Hbal_1937.
(6) 3-Oxohexanoyl-[acp] <=> (3R)-3-Hydroxyhexanoyl-[acyl-carrier protein]. (3R)-3-Hydroxyhexanoyl-[acyl-carrier protein] + NADP+ <=> 3-Oxohexanoyl-[acp] + NADPH + H+ (R04953, EC 1.1.1.100). Catalysed by 3-oxoacyl-[acyl-carrier protein] reductase: Hbal_1301, Hbal_1939, Hbal_2769.
(7) (3R)-3-Hydroxyhexanoyl-[acyl-carrier protein] <=> trans-Hex-2-enoyl-[acp]. (3R)-3-Hydroxyhexanoyl-[acyl-carrier protein] <=> trans-Hex-2-enoyl-[acp] + H2O (R04954, EC 4.2.1.59). Catalysed by 3-hydroxyacyl-[acyl-carrier protein] dehydratase / trans-2-decenoyl-[acyl-carrier protein] isomerase: Hbal_3055.
(8) trans-Hex-2-enoyl-[acp] <=> Hexanoyl-[acp]. Hexanoyl-[acp] + NAD+ <=> trans-Hex-2-enoyl-[acp] + NADH + H+ (R04955, EC 1.3.1.9). Catalysed by enoyl-[acyl-carrier protein] reductase I: Hbal_3076. Alternatively: Hexanoyl-[acp] + NADP+ <=> trans-Hex-2-enoyl-[acp] + NADPH + H+ (R04956, EC 1.3.1.10). Catalysed by enoyl-[acyl-carrier protein] reductase I: Hbal_3076.
(9) Hexanoyl-[acp] + Malonyl-[acyl-carrier protein] => 3-Oxooctanoyl-[acp]. Hexanoyl-[acp] + Malonyl-[acyl-carrier protein] <=> 3-Oxooctanoyl-[acp] + CO2 + Acyl-carrier protein (R04957, EC 2.3.1.179, 2.3.1.41). Catalysed by 3-oxoacyl-[acyl-carrier-protein] synthase I: Hbal_1299, Hbal_2898, Hbal_3056; 3-oxoacyl-[acyl-carrier-protein] synthase II: Hbal_1302, Hbal_1937.
(10) 3-Oxooctanoyl-[acp] <=> (3R)-3-Hydroxyoctanoyl-[acyl-carrier protein]. (3R)-3-Hydroxyoctanoyl-[acyl-carrier protein] + NADP+ <=> 3-Oxooctanoyl-[acp] + NADPH + H+ (R04536, EC 1.1.1.100). Catalysed by 3-oxoacyl-[acyl-carrier protein] reductase: Hbal_1301, Hbal_1939, Hbal_2769.
(11) (3R)-3-Hydroxyoctanoyl-[acyl-carrier protein] <=> trans-Oct-2-enoyl-[acp]. (3R)-3-Hydroxyoctanoyl-[acyl-carrier protein] <=> trans-Oct-2-enoyl-[acp] + H2O (R04537, EC 4.2.1.59). Catalysed by 3-hydroxyacyl-[acyl-carrier protein] dehydratase / trans-2-decenoyl-[acyl-carrier protein] isomerase: Hbal_3055.
(12) trans-Oct-2-enoyl-[acp] <=> Octanoyl-[acp]. Octanoyl-[acp] + NAD+ <=> trans-Oct-2-enoyl-[acp] + NADH + H+ (R04958, EC 1.3.1.9). Catalysed by enoyl-[acyl-carrier protein] reductase I: Hbal_3076. Alternatively: Octanoyl-[acp] + NADP+ <=> trans-Oct-2-enoyl-[acp] + NADPH + H+ (R04959, EC 1.3.1.10). Catalysed by enoyl-[acyl-carrier protein] reductase I: Hbal_3076.
(13) Octanoyl-[acp] + Malonyl-[acyl-carrier protein] => 3-Oxodecanoyl-[acp]. Octanoyl-[acp] + Malonyl-[acyl-carrier protein] <=> 3-Oxodecanoyl-[acp] + CO2 + Acyl-carrier protein (R04960, EC 2.3.1.179, 2.3.1.41). Catalysed by 3-oxoacyl-[acyl-carrier-protein] synthase I: Hbal_1299, Hbal_2898, Hbal_3056; 3-oxoacyl-[acyl-carrier-protein] synthase II: Hbal_1302, Hbal_1937.
(14) 3-Oxodecanoyl-[acp] <=> (3R)-3-Hydroxydecanoyl-[acyl-carrier protein]. (3R)-3-Hydroxydecanoyl-[acyl-carrier protein] + NADP+ <=> 3-Oxodecanoyl-[acp] + NADPH (R04534, EC 1.1.1.100). Catalysed by 3-oxoacyl-[acyl-carrier protein] reductase: Hbal_1301, Hbal_1939, Hbal_2769.
(15) (3R)-3-Hydroxydecanoyl-[acyl-carrier protein] <=> trans-Dec-2-enoyl-[acp]. (3R)-3-Hydroxydecanoyl-[acyl-carrier protein] <=> trans-Dec-2-enoyl-[acp] + H2O (R04535, EC 4.2.1.59). Catalysed by 3-hydroxyacyl-[acyl-carrier protein] dehydratase / trans-2-decenoyl-[acyl-carrier protein] isomerase: Hbal_3055.
(16) trans-Dec-2-enoyl-[acp] <=> Decanoyl-[acp]. Decanoyl-[acp] + NAD+ <=> trans-Dec-2-enoyl-[acp] + NADH + H+ (R04961, EC 1.3.1.9). Catalysed by enoyl-[acyl-carrier protein] reductase I: Hbal_3076. Alternatively: Decanoyl-[acp] + NADP+ <=> trans-Dec-2-enoyl-[acp] + NADPH + H+ (R04962, EC 1.3.1.10). Catalysed by enoyl-[acyl-carrier protein] reductase I: Hbal_3076.
(17) Decanoyl-[acp] + Malonyl-[acyl-carrier protein] => 3-Oxododecanoyl-[acp]. Decanoyl-[acp] + Malonyl-[acyl-carrier protein] <=> 3-Oxododecanoyl-[acp] + CO2 + Acyl-carrier protein (R04963, EC 2.3.1.179, 2.3.1.41). Catalysed by 3-oxoacyl-[acyl-carrier-protein] synthase I: Hbal_1299, Hbal_2898, Hbal_3056; 3-oxoacyl-[acyl-carrier-protein] synthase II: Hbal_1302, Hbal_1937.
(18) 3-Oxododecanoyl-[acp] <=> (3R)-3-Hydroxydodecanoyl-[acyl-carrier protein]. (3R)-3-Hydroxydodecanoyl-[acyl-carrier protein] + NADP+ <=> 3-Oxododecanoyl-[acp] + NADPH + H+ (R04964, EC 1.1.1.100). Catalysed by 3-oxoacyl-[acyl-carrier protein] reductase: Hbal_1301, Hbal_1939, Hbal_2769.
(19) (3R)-3-Hydroxydodecanoyl-[acyl-carrier protein] <=> trans-Dodec-2-enoyl-[acp]. (3R)-3-Hydroxydodecanoyl-[acyl-carrier protein] <=> trans-Dodec-2-enoyl-[acp] + H2O (R04965, EC 4.2.1.59). Catalysed by 3-hydroxyacyl-[acyl-carrier protein] dehydratase / trans-2-decenoyl-[acyl-carrier protein] isomerase: Hbal_3055.
(20) trans-Dodec-2-enoyl-[acp] <=> Dodecanoyl-[acyl-carrier protein]. Dodecanoyl-[acyl-carrier protein] + NAD+ <=> trans-Dodec-2-enoyl-[acp] + NADH + H+ (R04724, EC 1.3.1.9). Catalysed by enoyl-[acyl-carrier protein] reductase I: Hbal_3076. Alternatively: Dodecanoyl-[acyl-carrier protein] + NADP+ <=> trans-Dodec-2-enoyl-[acp] + NADPH + H+ (R04725, EC 1.3.1.10). Catalysed by enoyl-[acyl-carrier protein] reductase I: Hbal_3076.
(21) Dodecanoyl-[acyl-carrier protein] + Malonyl-[acyl-carrier protein] => 3-Oxotetradecanoyl-[acp]. Dodecanoyl-[acyl-carrier protein] + Malonyl-[acyl-carrier protein] <=> 3-Oxotetradecanoyl-[acp] + CO2 + Acyl-carrier protein (R04726, EC 2.3.1.179, 2.3.1.41). Catalysed by 3-oxoacyl-[acyl-carrier-protein] synthase I: Hbal_1299, Hbal_2898, Hbal_3056; 3-oxoacyl-[acyl-carrier-protein] synthase II: Hbal_1302, Hbal_1937.
(22) 3-Oxotetradecanoyl-[acp] <=> (3R)-3-Hydroxytetradecanoyl-[acyl-carrier protein]. (3R)-3-Hydroxytetradecanoyl-[acyl-carrier protein] + NADP+ <=> 3-Oxotetradecanoyl-[acp] + NADPH + H+ (R04566, EC 1.1.1.100). Catalysed by 3-oxoacyl-[acyl-carrier protein] reductase: Hbal_1301, Hbal_1939, Hbal_2769.
(23) (3R)-3-Hydroxytetradecanoyl-[acyl-carrier protein] <=> trans-Tetradec-2-enoyl-[acp]. (3R)-3-Hydroxytetradecanoyl-[acyl-carrier protein] <=> trans-Tetradec-2-enoyl-[acp] + H2O (R04568, EC 4.2.1.59). Catalysed by 3-hydroxyacyl-[acyl-carrier protein] dehydratase / trans-2-decenoyl-[acyl-carrier protein] isomerase: Hbal_3055.
(24) trans-Tetradec-2-enoyl-[acp] <=> Tetradecanoyl-[acp]. Tetradecanoyl-[acp] + NAD+ <=> trans-Tetradec-2-enoyl-[acp] + NADH + H+ (R04966, EC 1.3.1.9). Catalysed by enoyl-[acyl-carrier protein] reductase I: Hbal_3076. Alternatively: Tetradecanoyl-[acp] + NADP+ <=> trans-Tetradec-2-enoyl-[acp] + NADPH + H+ (R04967, EC 1.3.1.10). Catalysed by enoyl-[acyl-carrier protein] reductase I: Hbal_3076.
(25) Tetradecanoyl-[acp] + Malonyl-[acyl-carrier protein] => 3-Oxohexadecanoyl-[acp]. Tetradecanoyl-[acp] + Malonyl-[acyl-carrier protein] <=> 3-Oxohexadecanoyl-[acp] + CO2 + Acyl-carrier protein (R04968, EC 2.3.1.179, 2.3.1.41). Catalysed by 3-oxoacyl-[acyl-carrier-protein] synthase I: Hbal_1299, Hbal_2898, Hbal_3056; 3-oxoacyl-[acyl-carrier-protein] synthase II: Hbal_1302, Hbal_1937.
(26) 3-Oxohexadecanoyl-[acp] <=> (3R)-3-Hydroxypalmitoyl-[acyl-carrier protein]. (3R)-3-Hydroxypalmitoyl-[acyl-carrier protein] + NADP+ <=> 3-Oxohexadecanoyl-[acp] + NADPH + H+ (R04543, EC 1.1.1.100). Catalysed by 3-oxoacyl-[acyl-carrier protein] reductase: Hbal_1301, Hbal_1939, Hbal_2769.
(27) (3R)-3-Hydroxypalmitoyl-[acyl-carrier protein] <=> trans-Hexadec-2-enoyl-[acp]. (3R)-3-Hydroxypalmitoyl-[acyl-carrier protein] <=> trans-Hexadec-2-enoyl-[acp] + H2O (R04544, EC 4.2.1.59). Catalysed by 3-hydroxyacyl-[acyl-carrier protein] dehydratase / trans-2-decenoyl-[acyl-carrier protein] isomerase: Hbal_3055.
(28) trans-Hexadec-2-enoyl-[acp] <=> Hexadecanoyl-[acp]. Hexadecanoyl-[acp] + NAD+ <=> trans-Hexadec-2-enoyl-[acp] + NADH + H+ (R04969, EC 1.3.1.9). Catalysed by enoyl-[acyl-carrier protein] reductase I: Hbal_3076. Alternatively: Hexadecanoyl-[acp] + NADP+ <=> trans-Hexadec-2-enoyl-[acp] + NADPH + H+ (R04970, EC 1.3.1.10). Catalysed by enoyl-[acyl-carrier protein] reductase I: Hbal_3076.

[Reaction sequence 2 (genes listed for only part of it)]
(1) Acetyl-CoA <=> Malonyl-CoA. ATP + Acetyl-CoA + HCO3- <=> ADP + Orthophosphate + Malonyl-CoA (R00742, EC 6.4.1.2). Catalysed by acetyl-CoA carboxylase, biotin carboxylase subunit: Hbal_1902; acetyl-CoA carboxylase carboxyl transferase subunit alpha: Hbal_0791; acetyl-CoA carboxylase carboxyl transferase subunit beta: Hbal_2343; acetyl-CoA carboxylase biotin carboxyl carrier protein: Hbal_1901.
(2) Malonyl-CoA => Malonyl-[acyl-carrier protein]. Malonyl-CoA + Acyl-carrier protein <=> CoA + Malonyl-[acyl-carrier protein] (R01626, EC 2.3.1.39). Catalysed by [acyl-carrier-protein] S-malonyltransferase: Hbal_1940.
(3) From the substrate of step 1: Acetyl-CoA => Acetyl-[acyl-carrier protein]. Reaction R01624. No gene is listed for this step.
(4) Acetyl-[acyl-carrier protein] + Malonyl-[acyl-carrier protein] => Acetoacetyl-[acp]. Reaction R04355 (Hbal_1299, Hbal_2898, Hbal_3056, Hbal_1302, Hbal_1937), as in step 1 of reaction sequence 1.
- Alternative to steps 3-4: Acetyl-CoA + Malonyl-[acyl-carrier protein] => Acetoacetyl-[acp]. Acetyl-CoA + Malonyl-[acyl-carrier protein] <=> Acetoacetyl-[acp] + CoA + CO2 (R10707, EC 2.3.1.180). Catalysed by 3-oxoacyl-[acyl-carrier-protein] synthase III: Hbal_1385, Hbal_2902.

[Further reactions]
- Hexadecanoic acid => Palmitoyl-CoA. ATP + Hexadecanoic acid + CoA <=> AMP + Palmitoyl-CoA + Diphosphate (R01280, EC 6.2.1.3). Catalysed by long-chain-fatty-acid---CoA ligase: Hbal_2325, Hbal_2861.
- Acyl-[acyl-carrier protein] + Malonyl-[acyl-carrier protein] => 3-Oxoacyl-[acyl-carrier protein]. Acyl-[acyl-carrier protein] + Malonyl-[acyl-carrier protein] <=> 3-Oxoacyl-[acyl-carrier protein] + CO2 + Acyl-carrier protein (R02768, EC 2.3.1.179, 2.3.1.41). Catalysed by 3-oxoacyl-[acyl-carrier-protein] synthase I: Hbal_1299, Hbal_2898, Hbal_3056; 3-oxoacyl-[acyl-carrier-protein] synthase II: Hbal_1302, Hbal_1937.
- 3-Oxoacyl-[acyl-carrier protein] <=> (3R)-3-Hydroxyacyl-[acyl-carrier protein]. (3R)-3-Hydroxyacyl-[acyl-carrier protein] + NADP+ <=> 3-Oxoacyl-[acyl-carrier protein] + NADPH + H+ (R02767, EC 1.1.1.100). Catalysed by 3-oxoacyl-[acyl-carrier protein] reductase: Hbal_1301, Hbal_1939, Hbal_2769.
- (3R)-3-Hydroxyacyl-[acyl-carrier protein] <=> trans-2,3-Dehydroacyl-[acyl-carrier protein]. (3R)-3-Hydroxyacyl-[acyl-carrier protein] <=> trans-2,3-Dehydroacyl-[acyl-carrier protein] + H2O (R10208, EC 4.2.1.59). Catalysed by 3-hydroxyacyl-[acyl-carrier protein] dehydratase / trans-2-decenoyl-[acyl-carrier protein] isomerase: Hbal_3055.
- trans-2,3-Dehydroacyl-[acyl-carrier protein] <=> Acyl-[acyl-carrier protein]. Acyl-[acyl-carrier protein] + NAD+ <=> trans-2,3-Dehydroacyl-[acyl-carrier protein] + NADH + H+ (R01403, EC 1.3.1.9). Catalysed by enoyl-[acyl-carrier protein] reductase I: Hbal_3076.
- trans-2,3-Dehydroacyl-[acyl-carrier protein] <=> Acyl-[acyl-carrier protein]. Acyl-[acyl-carrier protein] + NADP+ <=> trans-2,3-Dehydroacyl-[acyl-carrier protein] + NADPH + H+ (R01404, EC 1.3.1.10). Catalysed by enoyl-[acyl-carrier protein] reductase I: Hbal_3076.
- Hexadecanoyl-[acp] + Malonyl-[acyl-carrier protein] => 3-Oxostearoyl-[acp]. Hexadecanoyl-[acp] + Malonyl-[acyl-carrier protein] <=> 3-Oxostearoyl-[acp] + Acyl-carrier protein + CO2 (R07762, EC 2.3.1.179, 2.3.1.41). Catalysed by 3-oxoacyl-[acyl-carrier-protein] synthase I: Hbal_1299, Hbal_2898, Hbal_3056; 3-oxoacyl-[acyl-carrier-protein] synthase II: Hbal_1302, Hbal_1937.
- 3-Oxostearoyl-[acp] <=> (3R)-3-Hydroxyoctadecanoyl-[acyl-carrier protein]. 3-Oxostearoyl-[acp] + NADPH + H+ <=> (3R)-3-Hydroxyoctadecanoyl-[acyl-carrier protein] + NADP+ (R07763, EC 1.1.1.100). Catalysed by 3-oxoacyl-[acyl-carrier protein] reductase: Hbal_1301, Hbal_1939, Hbal_2769.
- (2E)-Octadecenoyl-[acp] <=> Octadecanoyl-[acyl-carrier protein]. (2E)-Octadecenoyl-[acp] + NADH + H+ <=> Octadecanoyl-[acyl-carrier protein] + NAD+ (R07765, EC 1.3.1.9). Catalysed by enoyl-[acyl-carrier protein] reductase I: Hbal_3076.
- trans-Dec-2-enoyl-[acp] <=> cis-Dec-3-enoyl-[acp] (R07639, EC 5.3.3.14). Catalysed by 3-hydroxyacyl-[acyl-carrier protein] dehydratase / trans-2-decenoyl-[acyl-carrier protein] isomerase: Hbal_3055.
- Long-chain fatty acid => Long-chain acyl-CoA. ATP + Long-chain fatty acid + CoA <=> AMP + Diphosphate + Long-chain acyl-CoA (R00390, EC 6.2.1.3). Catalysed by long-chain-fatty-acid---CoA ligase: Hbal_2325, Hbal_2861.

[Other genes on the map]
- Hbal_1310: phosphopantetheine-binding [K02078]
- Hbal_1311: phosphopantetheine-binding [K02078]
- Hbal_1938: acyl carrier protein [K02078]
- Hbal_2897: acyl carrier protein, putative [K02078]

[Compounds on the reference map, across all species]
Acetyl-CoA; Malonyl-CoA; Palmitoyl-CoA; Acyl-[acyl-carrier protein]; Acyl-carrier protein; Hexadecanoic acid; Malonate; Long-chain fatty acid; 3-Oxoacyl-[acyl-carrier protein]; trans-2,3-Dehydroacyl-[acyl-carrier protein]; (9Z)-Octadecenoic acid; Oleoyl-[acyl-carrier protein]; Malonyl-[acyl-carrier protein]; (3R)-3-Hydroxyacyl-[acyl-carrier protein]; Octadecanoic acid; Decanoic acid; Dodecanoic acid; Long-chain acyl-CoA; Acetyl-[acyl-carrier protein]; Octadecanoyl-[acyl-carrier protein]; cis-Dec-3-enoyl-[acp]; But-2-enoyl-[acyl-carrier protein]; (3R)-3-Hydroxybutanoyl-[acyl-carrier protein]; (3R)-3-Hydroxydecanoyl-[acyl-carrier protein]; (3R)-3-Hydroxyoctanoyl-[acyl-carrier protein]; (3R)-3-Hydroxypalmitoyl-[acyl-carrier protein]; (3R)-3-Hydroxytetradecanoyl-[acyl-carrier protein]; Dodecanoyl-[acyl-carrier protein]; Acetoacetyl-[acp]; Butyryl-[acp]; 3-Oxohexanoyl-[acp]; (3R)-3-Hydroxyhexanoyl-[acyl-carrier protein]; trans-Hex-2-enoyl-[acp]; Hexanoyl-[acp]; 3-Oxooctanoyl-[acp]; trans-Oct-2-enoyl-[acp]; Octanoyl-[acp]; 3-Oxodecanoyl-[acp]; trans-Dec-2-enoyl-[acp]; Decanoyl-[acp]; 3-Oxododecanoyl-[acp]; (3R)-3-Hydroxydodecanoyl-[acyl-carrier protein]; trans-Dodec-2-enoyl-[acp]; 3-Oxotetradecanoyl-[acp]; trans-Tetradec-2-enoyl-[acp]; Tetradecanoyl-[acp]; 3-Oxohexadecanoyl-[acp]; trans-Hexadec-2-enoyl-[acp]; Hexadecanoyl-[acp]; Octanoic acid; Tetradecanoic acid; (9Z)-Hexadecenoic acid; 3-Oxostearoyl-[acp]; (3R)-3-Hydroxyoctadecanoyl-[acyl-carrier protein]; (2E)-Octadecenoyl-[acp]; Hexadecenoyl-[acyl-carrier protein]; Long-chain acyl-[acyl-carrier protein]; n-7 Unsaturated acyl-[acyl-carrier protein]

The pathway described above: Fatty acid biosynthesis - Hirschia baltica
KEGG pathway hba00061
Class: Metabolism > Lipid metabolism

[Modules complete in this genome]
- beta-Oxidation, acyl-CoA synthesis (M00086)
- Fatty acid biosynthesis, initiation (M00082)
- Fatty acid biosynthesis, elongation (M00083)

[Related pathways]
- Citrate cycle (TCA cycle); Fatty acid degradation; beta-Alanine metabolism; Glycerolipid metabolism; Glycerophospholipid metabolism; Pyruvate metabolism; Lipoic acid metabolism
